(R)-pantothenate biosynthesis in Aliishimia ponticola

Class: Cofactor biosynthesis. Proteins placed by automatic annotation (unreviewed entries).

Sub-pathway: (R)-pantoate from 3-methyl-2-oxobutanoate
Step 2 of 2: 2-dehydropantoate 2-reductase (EC 1.1.1.169). Genes: E4Z66_18615 (A0A4S4N7D6), E4Z66_08290 (A0A4S4ND98), E4Z66_16710 (A0A4S4NEX2)
  (R)-pantoate + NADP(+) = 2-dehydropantoate + NADPH + H(+) [RHEA:16233]
